Virion - Rotavirus - Athene cunicularia (burrowing owl)
KEGG pathway acun03271
Organism: Athene cunicularia (burrowing owl) (Eukaryotes > Animals > Birds > Strigiformes)
Derived from the reference map by orthology, which does not show that the pathway is active here.
Only part of this genome's gene assignments is listed here.
Class: Genetic Information Processing > Information processing in viruses

[Genes]
  ITGB1 (113476425): integrin beta-1 isoform X1 [K05719]
  ITGA2 (113489778): integrin alpha-2 [K06481]
